KDO(2)-lipid A biosynthesis in Sphingomonas pseudosanguinis

Class: Glycolipid biosynthesis. Proteins placed by automatic annotation (unreviewed entries).

Other members. Genes: acpP (GGR48_000885, A0A7W6F268)
